Protein biosynthesis > translation initiation > mRNA loading
Daucus carota, MapMan bin assignment (PLAZA 5.0)

Identifier: 17.4.2
Parent bin: Protein biosynthesis > translation initiation
Child terms with annotated genes: Protein biosynthesis > translation initiation > mRNA loading > mRNA unwinding factor (eIF4B) (2); Protein biosynthesis > translation initiation > mRNA loading > eIF4F mRNA unwinding complex (5); Protein biosynthesis > translation initiation > mRNA loading > eIF-iso4F unwinding complex (5); Protein biosynthesis > translation initiation > mRNA loading > mRNA poly-A-tail binding factor (PABP) (9)

Protein biosynthesis > translation initiation > mRNA loading > mRNA unwinding factor (eIF4B) (2):
DCAR_026504 DCAR_024421

Protein biosynthesis > translation initiation > mRNA loading > eIF4F mRNA unwinding complex (5):
- DCAR_015791
- DCAR_025036
- DCAR_020901
- DCAR_025037
- DCAR_025035

Protein biosynthesis > translation initiation > mRNA loading > eIF-iso4F unwinding complex (5):
- DCAR_002303
- DCAR_014804
- DCAR_017915
- DCAR_019406
- DCAR_027340

Protein biosynthesis > translation initiation > mRNA loading > mRNA poly-A-tail binding factor (PABP) (9):
- DCAR_007593
- DCAR_008811
- DCAR_011437
- DCAR_012787
- DCAR_017645
- DCAR_019434
- DCAR_020922
- DCAR_022009
- DCAR_029076
